Coenzyme A biosynthesis in Neptunomonas concharum

Class: Cofactor biosynthesis. Proteins placed by automatic annotation (unreviewed entries).

Sub-pathway: CoA from (R)-pantothenate
Step 1 of 5: pantothenate kinase (EC 2.7.1.33). Genes: coaX (F0U83_15870, A0A5P1REL4)
  (R)-pantothenate + ATP = (R)-4'-phosphopantothenate + ADP + H(+) [RHEA:16373]
Step 3 of 5: phosphopantothenoylcysteine decarboxylase (EC 4.1.1.36); phosphopantothenate--cysteine ligase (CTP) (EC 6.3.2.5). Genes: coaBC (F0U83_14830, A0A5P1RE56)
  N-[(R)-4-phosphopantothenoyl]-L-cysteine + H(+) = (R)-4'-phosphopantetheine + CO2 [RHEA:16793]
  (R)-4'-phosphopantothenate + L-cysteine + CTP = N-[(R)-4-phosphopantothenoyl]-L-cysteine + CMP + diphosphate + H(+) [RHEA:19397]
Step 4 of 5: pantetheine-phosphate adenylyltransferase (EC 2.7.7.3). Genes: coaD (F0U83_00995, A0A5P1RGD6)
  (R)-4'-phosphopantetheine + ATP + H(+) = 3'-dephospho-CoA + diphosphate [RHEA:19801]
Step 5 of 5: dephospho-CoA kinase (EC 2.7.1.24). Genes: coaE (F0U83_04575, A0A5P1R8W8)
  3'-dephospho-CoA + ATP = ADP + CoA + H(+) [RHEA:18245]
